A KEGG organism pathway
Organism: Rhizobiales bacterium NRL2 (Prokaryotes > Bacteria > Alphaproteobacteria > unclassified Rhizobiales)
Derived from the reference map by orthology, which does not show that the pathway is active here.

Reaction sequence 1 (genes listed for only part of it)
Step 1: GTP => 2,5-Diamino-6-(5-phospho-D-ribosylamino)pyrimidin-4(3H)-one. GTP + 4 H2O <=> Formate + 2,5-Diamino-6-(5-phospho-D-ribosylamino)pyrimidin-4(3H)-one + 2 Orthophosphate (R00425, EC 3.5.4.25). Catalysed by GTP cyclohydrolase II: TEF_05740; 3,4-dihydroxy 2-butanone 4-phosphate synthase / GTP cyclohydrolase II: TEF_07760.
Step 2: 2,5-Diamino-6-(5-phospho-D-ribosylamino)pyrimidin-4(3H)-one => 5-Amino-6-(5'-phosphoribosylamino)uracil. 2,5-Diamino-6-(5-phospho-D-ribosylamino)pyrimidin-4(3H)-one + H2O <=> 5-Amino-6-(5'-phosphoribosylamino)uracil + Ammonia (R03459, EC 3.5.4.26). Catalysed by diaminohydroxyphosphoribosylaminopyrimidine deaminase / 5-amino-6-(5-phosphoribosylamino)uracil reductase: TEF_07750.
Step 3: 5-Amino-6-(5'-phosphoribosylamino)uracil => 5-Amino-6-(5'-phospho-D-ribitylamino)uracil. 5-Amino-6-(5'-phospho-D-ribitylamino)uracil + NADP+ <=> 5-Amino-6-(5'-phosphoribosylamino)uracil + NADPH + H+ (R03458, EC 1.1.1.193). Catalysed by diaminohydroxyphosphoribosylaminopyrimidine deaminase / 5-amino-6-(5-phosphoribosylamino)uracil reductase: TEF_07750.
Step 4: 5-Amino-6-(5'-phospho-D-ribitylamino)uracil => 5-Amino-6-(1-D-ribitylamino)uracil. Reaction R07280. No gene is listed for this step.
Step 5: New starting compound: D-Ribulose 5-phosphate => L-3,4-Dihydroxybutan-2-one 4-phosphate. D-Ribulose 5-phosphate <=> L-3,4-Dihydroxybutan-2-one 4-phosphate + Formate (R07281, EC 4.1.99.12). Catalysed by 3,4-dihydroxy 2-butanone 4-phosphate synthase: TEF_11470; 3,4-dihydroxy 2-butanone 4-phosphate synthase / GTP cyclohydrolase II: TEF_07760.
Step 6: 5-Amino-6-(1-D-ribitylamino)uracil + L-3,4-Dihydroxybutan-2-one 4-phosphate => 6,7-Dimethyl-8-(D-ribityl)lumazine. 5-Amino-6-(1-D-ribitylamino)uracil + L-3,4-Dihydroxybutan-2-one 4-phosphate <=> 6,7-Dimethyl-8-(D-ribityl)lumazine + 2 H2O + Orthophosphate (R04457, EC 2.5.1.78). Catalysed by 6,7-dimethyl-8-ribityllumazine synthase: TEF_07765.
Step 7: 6,7-Dimethyl-8-(D-ribityl)lumazine => Riboflavin. 2 6,7-Dimethyl-8-(D-ribityl)lumazine <=> Riboflavin + 5-Amino-6-(1-D-ribitylamino)uracil (R00066, EC 2.5.1.9). Catalysed by riboflavin synthase: TEF_07755.
Step 8: Riboflavin => FMN. ATP + Riboflavin <=> ADP + FMN (R00549, EC 2.7.1.26). Catalysed by riboflavin kinase / FMN adenylyltransferase: TEF_16390.
Step 9: FMN => FAD. ATP + FMN <=> Diphosphate + FAD (R00161, EC 2.7.7.2). Catalysed by riboflavin kinase / FMN adenylyltransferase: TEF_16390.

Further reactions
- FMN => Reduced FMN. Reduced FMN + NAD+ <=> FMN + NADH + H+ (R05705, EC 1.5.1.39). Catalysed by FMN reductase [NAD(P)H]: TEF_03350.
- Dimethylallyl phosphate + Reduced FMN => Prenylated FMNH2. Dimethylallyl phosphate + Reduced FMN <=> Prenylated FMNH2 + Orthophosphate (R11225, EC 2.5.1.129). Catalysed by flavin prenyltransferase: TEF_02325.
- FMN => Reduced FMN. Reduced FMN + NADP+ <=> FMN + NADPH + H+ (R05706, EC 1.5.1.39). Catalysed by FMN reductase [NAD(P)H]: TEF_03350.

Name of this pathway: Riboflavin metabolism - Rhizobiales bacterium NRL2
KEGG pathway rbm00740
Class: Metabolism > Metabolism of cofactors and vitamins
